Nitrogen metabolism in Flavobacterium fontis DSM 25660
Subsystem of EMBL GEMs Flavobacterium fontis DSM 25660, a genome-scale metabolic model of Flavobacterium fontis DSM 25660. It holds 6 reactions and 5 genes.
The model file names no subsystems; reactions are grouped by the subsystem or pathway that their identifiers have in BiGG, VMH, KEGG or MetaCyc, so a group may be only a fragment of its pathway.

1. Agmatine deaminase, EC 3.5.3.12
   Agmatine + H2O => H+ + Ammonium + N-Carbamoylputrescine  (cytosol)
   Genes: WP_073362581.1

2. N-carbamoylputrescine amidohydrolase
   2 H+ + 2 H2O + N-Carbamoylputrescine => Bicarbonate + Ammonium + Putrescine  (cytosol)
   Genes: WP_073362579.1

3. Allantoinase, EC 3.5.2.5
   Allantoin + H2O => Allantoate + H+  (cytosol)
   Genes: WP_073360890.1

4. GLYCL 2, EC 2.1.2.10
   CO2 + 5,10-Methylenetetrahydrofolate + Nicotinamide adenine dinucleotide - reduced + Ammonium => Glycine + Nicotinamide adenine dinucleotide + 5,6,7,8-Tetrahydrofolate  (cytosol)
   Genes: WP_073364699.1

5. Carboxylic acid dissociation
   CO2 + H2O <=> Carbonic acid  (cytosol)
   Genes: WP_073362494.1

6. Ureidoglycolate hydrolase, EC 3.5.3.19
   2 H+ + H2O + (-)-Ureidoglycolate => CO2 + Glyoxylate + 2 Ammonium  (cytosol)

Genes: WP_073362581.1, WP_073360890.1, WP_073362579.1, WP_073364699.1, WP_073362494.1